Methylglyoxal degradation in Rubidibacter lacunae KORDI 51-2

Class: Secondary metabolite metabolism. Proteins placed by automatic annotation (unreviewed entries).

Sub-pathway: (R)-lactate from methylglyoxal
Step 1 of 2: lactoylglutathione lyase (EC 4.4.1.5). Genes: KR51_00006210 (U5DLX6)
  (R)-S-lactoylglutathione = methylglyoxal + glutathione [RHEA:19069]
Step 2 of 2: hydroxyacylglutathione hydrolase (EC 3.1.2.6). Genes: gloB (KR51_00025050, U5DH70)
  an S-(2-hydroxyacyl)glutathione + H2O = a 2-hydroxy carboxylate + glutathione + H(+) [RHEA:21864]
